Organism: Physcomitrium patens
Source: MapMan bin assignment (MapMan store resource 542)

Family (9):
pp3c11_22400v3.1, pp3c13_14340v3.1, pp3c16_14280v3.1, pp3c22_9570v3.1, pp3c25_1960v3.1, pp3c5_15750v3.1, pp3c6_11380v3.1, pp3c7_4340v3.1, pp3c9_15590v3.1

Family (11):
pp3c16_9320v3.1, pp3c7_22160v3.1, pp3c11_22410v3.1, pp3c16_18040v3.1, pp3c24_12350v3.1, pp3c11_6640v3.1, pp3c6_9690v3.1, pp3c6_11300v3.1, pp3c22_2400v3.1, pp3c11_19850v3.1, pp3c8_16170v3.1

MapMan bin: Solute transport > carrier-mediated transport > CPA superfamily
Identifier: 24.2.8
Parent bin: Solute transport > carrier-mediated transport
Child terms with annotated genes: Solute transport > carrier-mediated transport > CPA superfamily > CPA-1 family (9); Solute transport > carrier-mediated transport > CPA superfamily > CPA-2 family (11)
